Organism: Prasinoderma coloniale
Source: MapMan bin assignment (PLAZA 5.0)

Genes assigned to this bin (1):
- PRCOL_00001394

MapMan bin: Protein biosynthesis > translation elongation > eEF1 aminoacyl-tRNA binding factor activity > eEF1B eEF1A-GDP-recycling complex > component eEF1B-gamma
Identifier: 17.5.1.2.2
Parent bin: Protein biosynthesis > translation elongation > eEF1 aminoacyl-tRNA binding factor activity > eEF1B eEF1A-GDP-recycling complex
